Circadian rhythm

Organism: Olea europaea
Source: Plant Reactome R-OEU-8933811; GO: circadian rhythm (GO:0007623)

Inferred computationally, by protein orthology, from the curated rice pathway; names of forms and residue numbers follow that pathway's proteins.

Steps (the source gives no order; links and order are inferred where one step's product is used by another):

Reaction 1: Expression of PRR95
Outputs: Homologues of PRR95
Takes place in: nucleoplasm
Where:
  Homologues of PRR95 = any of OE9A058558, OE9A084200
Followed by: step 2

Reaction 2: Expression of CCA1
Outputs: Homologues of CCA1
Takes place in: nucleoplasm
Activated by: CK2 alpha:CK2 beta | PIF3:PHYA
Inhibitors (-): Homologues of PRR73 | Homologues of PRR95 | Homologues of CHE
Where:
  Homologues of CCA1 = any of OE9A037580, OE9A117934, OE9A024312
  CK2 alpha:CK2 beta = complex of Homologues of CK2 beta, Homologues of CK2 alpha
  Homologues of CK2 beta = any of OE9A034143, OE9A101069, OE9A025985, OE9A107951, OE9A108686, OE9A008814, OE9A060725, OE9A097047
  Homologues of CK2 alpha = any of OE9A120092, OE9A043268
  Homologues of PRR73 = any of OE9A074026, OE9A080404, OE9A031327, OE9A050663
  Homologues of CHE = any of OE9A114226, OE9A112878
  PIF3:PHYA = complex of Ghost homologue of PIF3, Homologues of PfrA
  Homologues of PfrA = any of OE9A074596, OE9A114644, OE9A088872
Followed by: step 4, step 3

Reaction 3: Phosphorylation of CCA1
Homologues of CCA1 + ATP -> ADP + phosphorylated Homologues of CCA1
Takes place in: nucleoplasm
Catalyst: CK2 alpha:CK2 beta, protein serine/threonine kinase activity (EC 2.7.11.-)
Followed by: step 4

Reaction 4: Expression of PRR1/TOC1
Outputs: Homologues of TOC1
Takes place in: nucleoplasm
Inhibitors (-): Homologues of CCA1
Where:
  Homologues of TOC1 = any of OE9A077695, OE9A093613
Followed by: step 5, step 6

Reaction 5: Expression of CHE
Outputs: Homologues of CHE
Takes place in: nucleoplasm
Inhibitors (-): Homologues of TOC1
Followed by: step 2

Reaction 6: ubiquitin mediated degradation of TOC1
Inputs: Homologues of TOC1
Takes place in: nucleoplasm
Inhibitors (-): ZTL:GI
Where:
  ZTL:GI = complex of Homologues of ZTL, Ghost homologue of OsGI
  Homologues of ZTL = any of OE9A062906, OE9A017974, OE9A086099, OE9A070141

Reaction 7: conversion of active PHYA into inactive PHYA
Homologues of PrA (active) -> Homologues of PrA (inactive)
Takes place in: cytosol
Where:
  Homologues of PrA = any of OE9A074596, OE9A114644, OE9A088872
Followed by: step 9, step 8

Reaction 8: conversion of inactive PHYA into active PHYA
Homologues of PrA (inactive) -> Homologues of PrA (active)
Takes place in: cytosol
Followed by: step 9, step 7

Reaction 9: translocation of PHYA from cytosol to nucleoplasm
Homologues of PrA [cytosol] -> Homologues of PfrA [nucleoplasm]

Reaction 10: conversion of active PHYB into inactive PHYB
Homologues of PrB (active) -> Homologues of PrB (inactive)
Takes place in: cytosol
Activated by: Far-red light
Where:
  Homologues of PrB = any of OE9A055923, OE9A035752
  Far-red light = photon
Followed by: step 12, step 11

Reaction 11: conversion of inactive PHYB into active PHYB
Homologues of PrB (inactive) -> Homologues of PrB (active)
Takes place in: cytosol
Activated by: Red light
Where:
  Red light = photon
Followed by: step 12, step 10

Reaction 12: translocation of PHYB from cytosol to nucleoplasm
Homologues of PrB [cytosol] -> Homologues of PfrB [nucleoplasm]
Where:
  Homologues of PfrB = any of OE9A055923, OE9A035752

Reaction 13: Activation of CRY
Outputs: CRY
Takes place in: nucleoplasm
Activated by: Blue light
Where:
  CRY = any of Homologues of CRY1, OE9A047415
  Homologues of CRY1 = any of OE9A114272, OE9A036399
  Blue light = photon
Followed by: step 14

Reaction 14: Formation of COP1:SPA1 complex
Homologues of COP1 + Homologues of SPA1 -> COP1:SPA1
Takes place in: nucleoplasm
Inhibitors (-): CRY
Where:
  Homologues of COP1 = any of OE9A066153, OE9A065540, OE9A073586
  Homologues of SPA1 = any of OE9A045568, OE9A051281, OE9A031662
  COP1:SPA1 = complex of Homologues of COP1, Homologues of SPA1
Followed by: step 15

Reaction 15: ubiquitin mediated degradation of HY5
Inputs: Homologues of Hy5
Takes place in: nucleoplasm
Inhibitors (-): COP1:SPA1
Where:
  Homologues of Hy5 = any of OE9A115743, OE9A086721

Genes (43): OE9A008814, OE9A017974, OE9A024312, OE9A025985, OE9A031327, OE9A031662, OE9A034143, OE9A035752, OE9A036399, OE9A037580, OE9A043268, OE9A045568, OE9A047415, OE9A050663, OE9A051281, OE9A055923, OE9A058558, OE9A060725, OE9A062906, OE9A065540, OE9A066153, OE9A070141, OE9A073586, OE9A074026, OE9A074596, OE9A077695, OE9A080404, OE9A084200, OE9A086099, OE9A086721, OE9A088872, OE9A093613, OE9A097047, OE9A101069, OE9A107951, OE9A108686, OE9A112878, OE9A114226, OE9A114272, OE9A114644, OE9A115743, OE9A117934, OE9A120092